Ubiquinone and other terpenoid-quinone biosynthesis - Congregicoccus parvus
KEGG pathway oba00130
Organism: Congregicoccus parvus (Prokaryotes > Bacteria > Verrucomicrobiota > Congregicoccus)
Derived from the reference map by orthology, which does not show that the pathway is active here.
Only part of this genome's gene assignments is listed here.
Class: Metabolism > Metabolism of cofactors and vitamins

Menaquinone biosynthesis, chorismate (+ polyprenyl-PP) => menaquinol (module M00116, partly present):
1. Chorismate <=> Isochorismate (R01717, EC 5.4.4.2). Catalysed by menaquinone-specific isochorismate synthase: ASA1KI_30300.
2. Isochorismate => 2-Succinyl-5-enolpyruvyl-6-hydroxy-3-cyclohexene-1-carboxylate. Isochorismate + 2-Oxoglutarate <=> 2-Succinyl-5-enolpyruvyl-6-hydroxy-3-cyclohexene-1-carboxylate + CO2 (R08165, EC 2.2.1.9). Catalysed by 2-succinyl-5-enolpyruvyl-6-hydroxy-3-cyclohexene-1-carboxylate synthase: menD (ASA1KI_30310).
3. 2-Succinyl-5-enolpyruvyl-6-hydroxy-3-cyclohexene-1-carboxylate => (1R,6R)-6-Hydroxy-2-succinylcyclohexa-2,4-diene-1-carboxylate. Reaction R08166.
4. (1R,6R)-6-Hydroxy-2-succinylcyclohexa-2,4-diene-1-carboxylate => 2-Succinylbenzoate. Reaction R04031.
5. 2-Succinylbenzoate => 2-Succinylbenzoyl-CoA. Reaction R04030.
6. 2-Succinylbenzoyl-CoA <=> 1,4-Dihydroxy-2-naphthoyl-CoA. 2-Succinylbenzoyl-CoA <=> 1,4-Dihydroxy-2-naphthoyl-CoA + H2O (R07263, EC 4.1.3.36). Catalysed by naphthoate synthase: menB (ASA1KI_30320).
7. 1,4-Dihydroxy-2-naphthoyl-CoA => 1,4-Dihydroxy-2-naphthoate. 1,4-Dihydroxy-2-naphthoyl-CoA + H2O <=> 1,4-Dihydroxy-2-naphthoate + CoA (R07262, EC 3.1.2.28). Catalysed by 1,4-dihydroxy-2-naphthoyl-CoA hydrolase: ASA1KI_09300.
8. 1,4-Dihydroxy-2-naphthoate + all-trans-Polyprenyl diphosphate => Demethylmenaquinol. Reaction R10757.
9. Demethylmenaquinol => Menaquinol. Demethylmenaquinol + S-Adenosyl-L-methionine <=> Menaquinol + S-Adenosyl-L-homocysteine (R09736, EC 2.1.1.163). Catalysed by demethylmenaquinone methyltransferase / 2-methoxy-6-polyprenyl-1,4-benzoquinol methylase: ubiE (ASA1KI_26880).

Further reactions:
  2-Methoxy-6-all-trans-polyprenyl-1,4-benzoquinol => 5-Methoxy-2-methyl-3-(all-trans-polyprenyl)benzene-1,4-diol. S-Adenosyl-L-methionine + 2-Methoxy-6-all-trans-polyprenyl-1,4-benzoquinol <=> S-Adenosyl-L-homocysteine + 5-Methoxy-2-methyl-3-(all-trans-polyprenyl)benzene-1,4-diol (R09737, EC 2.1.1.201). Catalysed by demethylmenaquinone methyltransferase / 2-methoxy-6-polyprenyl-1,4-benzoquinol methylase: ubiE.
  2-Polyprenyl-6-methoxy-1,4-benzoquinone + S-Adenosyl-L-methionine <=> 2-Polyprenyl-3-methyl-6-methoxy-1,4-benzoquinone + S-Adenosyl-L-homocysteine (R08774). Catalysed by demethylmenaquinone methyltransferase / 2-methoxy-6-polyprenyl-1,4-benzoquinol methylase: ubiE.
